DTTP biosynthesis in Mucilaginibacter xinganensis

Class: Pyrimidine metabolism. Proteins placed by automatic annotation (unreviewed entries).

Member: thymidylate synthase (EC 2.1.1.45). Genes: thyA (MuYL_1869, A0A223NV50)
  dUMP + (6R)-5,10-methylene-5,6,7,8-tetrahydrofolate = 7,8-dihydrofolate + dTMP [RHEA:12104]
